MapMan bin: Solute transport > carrier-mediated transport > DMT superfamily > NST-TPT group > nucleotide sugar transporter (UTR7)
Species: Olea europaea
Database: MapMan bin assignment (PLAZA 5.0)
Identifier: 24.2.1.1.8
Parent bin: Solute transport > carrier-mediated transport > DMT superfamily > NST-TPT group

Genes assigned to this bin (3):
- Oeu008771.1
- Oeu033135.1
- Oeu056940.1
